MapMan bin: RNA processing > RNA export > receptor-mediated nuclear transport > RNA Cap-Binding Complex (CBC)
Species: Arabidopsis thaliana
Database: MapMan bin assignment (MapMan store resource 532)
Identifier: 16.3.1.3
Parent bin: RNA processing > RNA export > receptor-mediated nuclear transport
Child terms with annotated genes: RNA processing > RNA export > receptor-mediated nuclear transport > RNA Cap-Binding Complex (CBC) > component CBP80 (1); RNA processing > RNA export > receptor-mediated nuclear transport > RNA Cap-Binding Complex (CBC) > component CBP20 (1)

RNA processing > RNA export > receptor-mediated nuclear transport > RNA Cap-Binding Complex (CBC) > component CBP80 (1):
- ABH1 (ARM repeat superfamily protein)

RNA processing > RNA export > receptor-mediated nuclear transport > RNA Cap-Binding Complex (CBC) > component CBP20 (1):
CBP20
